One subsystem of EMBL GEMs Vibrio aerogenes CECT 7868, a genome-scale metabolic model of Vibrio aerogenes CECT 7868: 102 reactions and 101 genes.
The model file names no subsystems; reactions are grouped by the subsystem or pathway that their identifiers have in BiGG, VMH, KEGG or MetaCyc, so a group may be only a fragment of its pathway.

1. Arabinose-5-phosphate isomerase, EC 5.3.1.13
   D-Ribulose 5-phosphate ⇌ D-Arabinose 5-phosphate  (cytosol)
   Genes: WP_073602121.1 or WP_073602932.1

2. Alpha-amylase
   1,4-alpha-D-glucan → Maltohexaose  (cytosol)
   Genes: WP_073602288.1

3. Amylomaltase (maltohexaose), EC 2.4.1.25
   Maltose + Maltohexaose → D-Glucose + Maltoheptaose  (cytosol)
   Genes: WP_073602003.1

4. Xylose isomerase, EC 5.3.1.5
   D-Glucose ⇌ D-Fructose  (cytosol)
   Genes: WP_073604942.1

5. Hexokinase (D-fructose:ATP), EC 2.7.1.4
   ATP + D-Fructose → ADP + D-Fructose 6-phosphate + H+  (cytosol)
   Genes: WP_073605570.1 or WP_073605817.1

6. Mannitol-1-phosphate 5-dehydrogenase, EC 1.1.1.17
   D-Mannitol 1-phosphate + NAD+ ⇌ D-Fructose 6-phosphate + H+ + NADH  (cytosol)
   Genes: WP_073602265.1

7. Mannose-6-phosphate isomerase, EC 5.3.1.8
   D-Mannose 6-phosphate ⇌ D-Fructose 6-phosphate  (cytosol)
   Genes: WP_073602385.1 or WP_073604239.1

8. Maltodextrin phosphorylase (maltoheptaose), EC 2.4.1.1
   Maltoheptaose + Phosphate ⇌ D-Glucose 1-phosphate + Maltohexaose  (cytosol)
   Genes: WP_073602030.1

9. Maltodextrin phosphorylase (maltopentaose), EC 2.4.1.1
   Maltopentaose + Phosphate ⇌ D-Glucose 1-phosphate + Maltotetraose  (cytosol)
   Genes: WP_073602030.1

10. Maltodextrin phosphorylase (maltohexaose), EC 2.4.1.1
   Maltohexaose + Phosphate ⇌ D-Glucose 1-phosphate + Maltopentaose  (cytosol)
   Genes: WP_073602030.1

11. Phosphoglucomutase, EC 5.4.2.5
   D-Glucose 1-phosphate ⇌ D-Glucose 6-phosphate  (cytosol)
   Genes: WP_073602372.1 or WP_073605031.1

12. UDPglucose--hexose-1-phosphate uridylyltransferase, EC 2.7.7.12
   Alpha-D-Galactose 1-phosphate + UDPglucose ⇌ D-Glucose 1-phosphate + UDPgalactose  (cytosol)
   Genes: WP_073604521.1

13. UDPglucose 4-epimerase, EC 5.1.3.2
   UDPglucose ⇌ UDPgalactose  (cytosol)
   Genes: WP_073602274.1

14. Amylomaltase (maltopentaose), EC 2.4.1.25
   Maltose + Maltopentaose → D-Glucose + Maltohexaose  (cytosol)
   Genes: WP_073602003.1

15. Amylomaltase (maltotetraose), EC 2.4.1.25
   Maltose + Maltotetraose → D-Glucose + Maltopentaose  (cytosol)
   Genes: WP_073602003.1

16. Maltodextrin glucosidase (maltotetraose)
   H2O + Maltotetraose → D-Glucose + Maltotriose  (cytosol)

17. Amylomaltase (maltotriose), EC 2.4.1.25
   Maltose + Maltotriose → D-Glucose + Maltotetraose  (cytosol)
   Genes: WP_073602003.1

18. Maltodextrin glucosidase (maltotriose), EC 3.2.1.20
   H2O + Maltotriose → D-Glucose + Maltose  (cytosol)

19. Alpha-amylase (periplasm)
   1,4-alpha-D-glucan → Maltohexaose  (periplasm)
   Genes: WP_084193380.1

20. Arbutin 6-phosphate glucohydrolase, EC 3.2.1.86
   Arbutin 6-phosphate + H2O → D-Glucose 6-phosphate + Hydroquinone  (cytosol)
   Genes: WP_073602062.1

21. N-acetylmuramate 6-phosphate hydrolase, EC 4.2.1.126
   N-acetylmuramate 6-phosphate + H2O → N-Acetyl-D-glucosamine 6-phosphate + D-Lactate  (cytosol)
   Genes: WP_073603276.1

22. N-acetylglucosamine-6-phosphate deacetylase, EC 3.5.1.25
   N-Acetyl-D-glucosamine 6-phosphate + H2O → Acetate + D-Glucosamine 6-phosphate  (cytosol)
   Genes: WP_073602724.1

23. Glucosamine-6-phosphate deaminase, EC 3.5.99.6
   D-Glucosamine 6-phosphate + H2O → D-Fructose 6-phosphate + Ammonium  (cytosol)
   Genes: WP_073602725.1

24. N-acetylmannosamine 6-phosphate epimerase, EC 5.1.3.9
   N-Acetyl-D-mannosamine 6-phosphate ⇌ N-Acetyl-D-glucosamine 6-phosphate  (cytosol)

25. Alcohol dehydrogenase (methanol), EC 1.1.1.244
   Methanol + NAD+ ⇌ Formaldehyde + H+ + NADH  (cytosol)
   Genes: WP_073603215.1

26. Alcohol dehydrogenase (glycerol), EC 1.1.1.72
   D-Glyceraldehyde + H+ + NADH ⇌ Glycerol + NAD+  (cytosol)
   Genes: WP_073603215.1 or WP_073603889.1 or (WP_073603180.1 and WP_073606108.1)

27. Glycerol dehydrogenase, EC 1.1.1.6
   Glycerol + NAD+ → Dihydroxyacetone + H+ + NADH  (cytosol)
   Genes: WP_073601971.1

28. Glycerol kinase, EC 2.7.1.30
   ATP + Glycerol → ADP + Glycerol 3-phosphate + H+  (cytosol)
   Genes: WP_073603606.1 or WP_073605606.1

29. Glycerol-3-phosphate dehydrogenase (NADP), EC 1.1.1.94
   Glycerol 3-phosphate + NADP+ ⇌ Dihydroxyacetone phosphate + H+ + NADPH  (cytosol)
   Genes: WP_073601881.1

30. Alkaline phosphatase, EC 3.1.3.2
   Dihydroxyacetone phosphate + H2O → Dihydroxyacetone + Phosphate  (cytosol)
   Genes: WP_073604977.1

31. Tagatose-bisphosphate aldolase, EC 4.1.2.40
   D-Tagatose 1,6-biphosphate ⇌ Dihydroxyacetone phosphate + Glyceraldehyde 3-phosphate  (cytosol)

32. Glycerol-3-phosphatase, EC 3.1.3.21
   Glycerol 3-phosphate + H2O → Glycerol + Phosphate  (cytosol)
   Genes: WP_073605970.1

33. Alcohol dehydrogenase (butanol), EC 1.1.1, 1.1.1.-
   NAD+ + Butanol ⇌ Butanal + H+ + NADH  (cytosol)
   Genes: WP_073603215.1 or WP_073604590.1

34. Aldehyde dehydrogenase (butanal, NAD)
   Butanal + H2O + NAD+ → Butyrate (n-C4:0) + 2 H+ + NADH  (cytosol)
   Genes: WP_073605490.1

35. Aldehyde dehydrogenase (phenylacetaldehyde, NAD), EC 1.2.1.5
   H2O + NAD+ + Phenylacetaldehyde ⇌ 2 H+ + NADH + Phenylacetic acid  (cytosol)
   Genes: WP_073605490.1

36. Phenylacetate-CoA ligase, EC 6.2.1.30
   ATP + CoA + Phenylacetic acid → AMP + Phenylacetyl-CoA + Diphosphate  (cytosol)
   Genes: WP_073601996.1

37. Aldehyde dehydrogenase (propanal, NADP)
   H2O + NADP+ + Propanal → 2 H+ + NADPH + Propionate (n-C3:0)  (cytosol)
   Genes: WP_073603206.1

38. Acetate-CoA ligase (ADP-forming), EC 6.2.1.13
   ATP + CoA + Propionate (n-C3:0) → ADP + Phosphate + Propanoyl-CoA  (cytosol)
   Genes: WP_073603646.1

39. 2-methylcitrate synthase, EC 2.3.3.5
   H2O + Oxaloacetate + Propanoyl-CoA → 2-Methylcitrate + CoA + H+  (cytosol)

40. 2-methylcitrate dehydratase, EC 4.2.1.79
   2-Methylcitrate → Cis-2-Methylaconitate + H2O  (cytosol)

41. 2-methylisocitrate dehydratase, EC 4.2.1.99
   Cis-2-Methylaconitate + H2O ⇌ Methylisocitrate  (cytosol)
   Genes: WP_073603330.1

42. Methylisocitrate lyase, EC 4.1.3.30
   Methylisocitrate ⇌ Pyruvate + Succinate  (cytosol)

43. Phosphate acetyltransferase, EC 2.3.1.8
   Phosphate + Propanoyl-CoA → CoA + Propanoyl phosphate  (cytosol)
   Genes: WP_073605568.1

44. Propionate kinase, EC 2.7.2.15
   ADP + Propanoyl phosphate ⇌ ATP + Propionate (n-C3:0)  (cytosol)

45. Allantoate amidohydrolase, EC 3.5.3.9
   Allantoate + 2 H+ + 2 H2O → CO2 + 2 Ammonium + (-)-Ureidoglycolate  (cytosol)
   Genes: WP_073603927.1

46. Altronate hydrolase, EC 4.2.1.7
   D-Altronate → 2-Dehydro-3-deoxy-D-gluconate + H2O  (cytosol)
   Genes: WP_073605718.1

47. 2-dehydro-3-deoxygluconokinase, EC 2.7.1.45
   2-Dehydro-3-deoxy-D-gluconate + ATP → 2-Dehydro-3-deoxy-D-gluconate 6-phosphate + ADP + H+  (cytosol)
   Genes: WP_073605626.1

48. N-acetyl-D-mannosamine kinase, EC 2.7.1.60
   N-Acetyl-D-mannosamine + ATP → N-Acetyl-D-mannosamine 6-phosphate + ADP + H+  (cytosol)

49. Arginine deiminase, EC 3.5.3.6
   L-Arginine + H2O → L-Citrulline + Ammonium  (cytosol)
   Genes: WP_073601945.1 or WP_073604877.1

50. L-ascorbate 6-phosphate lactonase, EC 3.1.1.-
   L-ascorbate-6-phosphate + H2O → 3-keto-L-gulonate-6-phosphate + H+  (cytosol)
   Genes: WP_073604678.1

51. 3-keto-L-gulonate 6-phosphate decarboxylase, EC 4.1.1.85
   3-keto-L-gulonate-6-phosphate + H+ → CO2 + L-Xylulose 5-phosphate  (cytosol)
   Genes: WP_073603346.1 or WP_073604672.1

52. L-xylulose 5-phosphate 3-epimerase, EC 5.1.3.22
   L-Xylulose 5-phosphate → L-Ribulose 5-phosphate  (cytosol)
   Genes: WP_073603345.1 or WP_073604671.1 or WP_073604674.1

53. L-ribulose-phosphate 4-epimerase, EC 5.1.3.4
   L-Ribulose 5-phosphate ⇌ D-Xylulose 5-phosphate  (cytosol)
   Genes: WP_073603348.1 or WP_073604674.1

54. 6-phospho-beta-glucosidase
   H2O + 6pgg c → D-Glucose 6-phosphate + D-Glucose  (cytosol)
   Genes: WP_073602062.1

55. 3,5-cyclic-nucleotide phosphodiesterase
   H2O + Cyclic diguanosine monophosphate → H+ + 5-Phosphoguanylyl(3->5)guanosine  (cytosol)
   Genes: WP_073602090.1 or WP_073602550.1 or WP_073603216.1 or WP_073603688.1 or WP_073604932.1 or WP_073605194.1 or WP_073605210.1 or WP_073605579.1 or WP_073605630.1 or WP_084193415.1 or WP_084193472.1

56. Diacetylchitobiose-6-phosphate hydrolase
   Diacetylchitobiose-6-phosphate + H2O → N-Acetyl-D-glucosamine + N-Acetyl-D-glucosamine 6-phosphate  (cytosol)

57. D(-)-tartrate dehydratase, EC 4.2.1.81
   D-tartrate → H2O + Oxaloacetate  (cytosol)
   Genes: WP_073603014.1

58. Beta-fructofuranosidase, EC 3.2.1.26
   H2O + Sucrose 6-phosphate → D-Fructose + D-Glucose 6-phosphate  (cytosol)
   Genes: WP_073602617.1 or WP_073605571.1

59. Fructose-1-phosphate kinase, EC 2.7.1.56
   ATP + D-Fructose 1-phosphate → ADP + D-Fructose 1,6-bisphosphate + H+  (cytosol)
   Genes: WP_073604862.1

60. Glycerol-2-phosphate phosphatase, EC 3.1.3.19
   Glycerol 2-phosphate + H2O → Glycerol + Phosphate  (cytosol)
   Genes: WP_073603778.1

61. L-galactonate oxidoreductase, EC 1.1.1.
   L-Galactonate + NAD+ → H+ + NADH + D-Tagaturonate  (cytosol)

62. Glucuronate isomerase (D-galacturonate), EC 5.3.1.12
   D-Galacturonate ⇌ D-Tagaturonate  (cytosol)
   Genes: WP_073605716.1

63. Tagaturonate reductase, EC 1.1.1.58
   D-Altronate + NAD+ ⇌ H+ + NADH + D-Tagaturonate  (cytosol)
   Genes: WP_073605717.1

64. Aldose-1-epimerase, EC 5.1.3.3
   Beta D-Galactose → D-Galactose  (periplasm)
   Genes: WP_073602253.1 or WP_073604523.1

65. Glucuronate isomerase (D-glucuronate), EC 5.3.1.12
   D-Glucuronate ⇌ D-Fructuronate  (cytosol)
   Genes: WP_073605716.1

66. Mannonate oxidoreductase, EC 1.1.1.57
   D-Mannonate + NAD+ ⇌ D-Fructuronate + H+ + NADH  (cytosol)
   Genes: WP_073605614.1

67. Hydroxypyruvate reductase (NADPH), EC 1.1.1.81
   H+ + Hydroxypyruvate + NADPH → (R)-Glycerate + NADP+  (cytosol)
   Genes: WP_073604650.1

68. Tartronate semialdehyde reductase, EC 1.1.1.60
   2-Hydroxy-3-oxopropanoate + H+ + NADH ⇌ (R)-Glycerate + NAD+  (cytosol)
   Genes: WP_073605596.1

69. Acetyl-CoA:hexanoate-CoA transferase, EC 2.8.3.8
   Acetyl-CoA + Hexanoate (n-C6:0) → Acetate + Hexanoyl-CoA (n-C6:0CoA)  (cytosol)

70. Ketoinositol reductase
   Myo-Inositol + NADP+ ⇌ H+ + NADPH + 2-Inosose  (cytosol)
   Genes: WP_073602127.1

71. B-galactosidase, EC 3.2.1.23
   H2O + Lactose → D-Galactose + D-Glucose  (cytosol)
   Genes: WP_073601864.1 or WP_073604517.1

72. Galactokinase, EC 2.7.1.6
   ATP + D-Galactose ⇌ ADP + Alpha-D-Galactose 1-phosphate + H+  (cytosol)
   Genes: WP_073604522.1

73. B-galactosidase, EC 3.2.1.23
   H2O + Lactose → D-Galactose + D-Glucose  (periplasm)
   Genes: WP_073601864.1

74. Lactaldehyde dehydrogenase, EC 1.2.1.22
   H2O + L-Lactaldehyde + NAD+ → 2 H+ + L-Lactate + NADH  (cytosol)
   Genes: WP_073603206.1 or WP_073605490.1 or WP_073605754.1

75. Lacaldehyde reductase (S-propane-1,2-diol forming), EC 1.1.1.77
   H+ + L-Lactaldehyde + NADH ⇌ (S)-Propane-1,2-diol + NAD+  (cytosol)
   Genes: WP_073602124.1

76. Malate decarboxylating oxidoreductase (decarboxylating), EC 1.1.1.83
   D-Malate + NAD+ → CO2 + NADH + Pyruvate  (cytosol)
   Genes: WP_073604475.1

77. 2-O-alpha-mannosyl-6-phosphate-D-glycerate hydrolase, EC 3.2.1.170
   H2O + 2(alpha-D-Mannosyl-6-phosphate)-D-glycerate → (R)-Glycerate + D-Mannose 6-phosphate  (cytosol)
   Genes: WP_073605815.1

78. Phosphomannomutase, EC 5.4.2.8
   D-Mannose 1-phosphate ⇌ D-Mannose 6-phosphate  (cytosol)
   Genes: WP_073602056.1 or WP_073604239.1

79. D-mannonate hydrolyase, EC 4.2.1.8
   D-Mannonate → 2-Dehydro-3-deoxy-D-gluconate + H2O  (cytosol)
   Genes: WP_073603102.1 or WP_073605612.1

80. 2-Oxobutanoate formate lyase, EC 2.3.1.54
   2-Oxobutanoate + CoA → Formate + Propanoyl-CoA  (cytosol)
   Genes: WP_073602571.1 or WP_073602777.1 or (WP_073602775.1 and WP_073602777.1) or (WP_084193281.1 and WP_084193282.1) or (WP_073602571.1 and WP_073602775.1 and WP_073602777.1)

81. Phosphofructokinase, EC 2.7.1.56
   ATP + D-Tagatose 6-phosphate → ADP + H+ + D-Tagatose 1,6-biphosphate  (cytosol)
   Genes: WP_073601879.1 or WP_073604862.1

82. Phosphoglycolate phosphatase, EC 3.1.3.18
   2-Phosphoglycolate + H2O → Glycolate + Phosphate  (cytosol)
   Genes: WP_073601816.1 or WP_073603965.1

83. Phosphopentomutase 2 (deoxyribose), EC 5.4.2.7
   2-Deoxy-D-ribose 1-phosphate ⇌ 2-Deoxy-D-ribose 5-phosphate  (cytosol)

84. Deoxyribose-phosphate aldolase, EC 4.1.2.4
   2-Deoxy-D-ribose 5-phosphate → Acetaldehyde + Glyceraldehyde 3-phosphate  (cytosol)
   Genes: WP_073602558.1

85. Aldehyde dehydrogenase (acetaldehyde, NAD), EC 1.2.1.5
   Acetaldehyde + H2O + NAD+ → Acetate + 2 H+ + NADH  (cytosol)
   Genes: WP_073603206.1 or WP_073605176.1 or WP_073605490.1 or WP_073605744.1

86. Aldehyde dehydrogenase (acetaldehyde, NADP), EC 1.2.1.5
   Acetaldehyde + H2O + NADP+ → Acetate + 2 H+ + NADPH  (cytosol)
   Genes: WP_073603206.1 or WP_073605744.1

87. Ribokinase, EC 2.7.1.15
   ATP + D-Ribose → ADP + H+ + Alpha-D-Ribose 5-phosphate  (cytosol)
   Genes: WP_073605046.1

88. Sucrose hydrolyzing enzyme, EC 3.2.1.48
   H2O + Sucrose → D-Fructose + D-Glucose  (cytosol)
   Genes: WP_073602617.1

89. L(+)-tartrate dehydratase, EC 4.2.1.32
   L-tartrate → H2O + Oxaloacetate  (cytosol)
   Genes: WP_073604467.1 and WP_073604481.1

90. Alpha,alpha-trehalase (periplasm), EC 3.2.1.28
   H2O + Trehalose → 2 D-Glucose  (periplasm)

91. UDP-N-acetyl-D-galactosamine pyrophosphohydrolase (periplasm), EC 3.6.1.45
   H2O + UDP-N-acetyl-D-galactosamine → N-Acetyl-D-galactosamine 1-phosphate + 2 H+ + UMP  (periplasm)
   Genes: WP_073602432.1

92. UDP-N-acetyl-D-glucosamine pyrophosphohydrolase (periplasm), EC 3.6.1.45
   H2O + UDP-N-acetyl-D-glucosamine → N-Acetyl-D-glucosamine 1-phosphate + 2 H+ + UMP  (periplasm)
   Genes: WP_073602432.1

93. UDPgalactose pyrophosphohydrolase, EC 3.6.1.45
   H2O + UDPgalactose → Alpha-D-Galactose 1-phosphate + 2 H+ + UMP  (periplasm)
   Genes: WP_073602432.1

94. UDPglucose pyrophosphohydrolase, EC 3.6.1.9
   H2O + UDPglucose → D-Glucose 1-phosphate + 2 H+ + UMP  (periplasm)
   Genes: WP_073602432.1

95. UDP-D-glucuronate pyrophosphohydrolase (periplasm)
   H2O + UDP-D-glucuronate → D-Glucuronate 1-phosphate + 2 H+ + UMP  (periplasm)
   Genes: WP_073602432.1

96. Xylose isomerase, EC 5.3.1.5
   D-Xylose ⇌ D-Xylulose  (cytosol)
   Genes: WP_073604942.1

97. Xylulokinase, EC 2.7.1.17
   ATP + D-Xylulose → ADP + H+ + D-Xylulose 5-phosphate  (cytosol)
   Genes: WP_073604461.1

98. L-xylulokinase, EC 2.7.1.53
   ATP + L-Xylulose → ADP + H+ + L-Xylulose 5-phosphate  (cytosol)
   Genes: WP_073603347.1

99. Gamma-glutamyl-gamma aminobutyric acid dehydrogenase, EC 1.2.1.-
   Gamma-glutamyl-gamma-butyraldehyde + H2O + NADP+ ⇌ Gamma-glutamyl-gamma aminobutyric acid + 2 H+ + NADPH  (cytosol)
   Genes: WP_073605176.1 or WP_073605744.1

100. Gamma-glutamyl-gamma-aminobutyric acid hydrolase, EC 3.5.1.94
   Gamma-glutamyl-gamma aminobutyric acid + H2O → 4-Aminobutanoate + L-Glutamate  (cytosol)

101. Gamma glutamyl putrescine synthase, EC 6.3.1.11
   ATP + L-Glutamate + Putrescine → ADP + Gamma-glutamyl-putrescine + H+ + Phosphate  (cytosol)

102. Gamma glutamyl putrescine oxidase
   Gamma-glutamyl-putrescine + H2O + O2 → Gamma-glutamyl-gamma-butyraldehyde + Hydrogen peroxide + Ammonium  (cytosol)
   Genes: WP_073605742.1

Subsystem: Alternate Carbon Metabolism